# Glyoxylate and dicarboxylate metabolism - Sediminispirochaeta smaragdinae
KEGG pathway ssm00630
Organism: Sediminispirochaeta smaragdinae (Prokaryotes > Bacteria > Spirochaetota > Sediminispirochaeta)
Derived from the reference map by orthology, which does not show that the pathway is active here.
Class: Metabolism > Carbohydrate metabolism

Reactions:
* 2-Phosphoglycolate => Glycolate. 2-Phosphoglycolate + H2O <=> Glycolate + Orthophosphate (R01334, EC 3.1.3.18). Catalysed by phosphoglycolate phosphatase: Spirs_0758, Spirs_2380.
* Glyoxylate + L-Glutamate => 2-Oxoglutarate + Glycine. Glycine + 2-Oxoglutarate <=> Glyoxylate + L-Glutamate (R00372, EC 2.6.1.-). Catalysed by 2-aminoadipate transaminase: Spirs_3912.
* Glyoxylate => Glycine. L-Alanine + Glyoxylate <=> Pyruvate + Glycine (R00369, EC 2.6.1.-). Catalysed by 2-aminoadipate transaminase: Spirs_3912.
* Glycine => L-Serine. 5,10-Methylenetetrahydrofolate + Glycine + H2O <=> Tetrahydrofolate + L-Serine (R00945, EC 2.1.2.1). Catalysed by glycine hydroxymethyltransferase: Spirs_2146.
* Hydroxypyruvate => D-Glycerate. D-Glycerate + NAD+ <=> Hydroxypyruvate + NADH + H+ (R01388, EC 1.1.1.26, 1.1.1.29). Catalysed by glyoxylate reductase: Spirs_3644; glycerate dehydrogenase: Spirs_2574.
* Glycine => Ammonia. Glycine + Tetrahydrofolate + NAD+ <=> 5,10-Methylenetetrahydrofolate + Ammonia + CO2 + NADH + H+ (R01221, EC 1.4.1.27). Catalysed by glycine cleavage system P protein (glycine dehydrogenase) subunit 1: Spirs_2133; glycine cleavage system P protein (glycine dehydrogenase) subunit 2: Spirs_2132; dihydrolipoyl dehydrogenase: Spirs_0588; glycine cleavage system T protein (aminomethyltransferase): Spirs_2135; glycine cleavage system H protein: Spirs_2134.
* Acetyl-CoA + Oxaloacetate <=> Citrate. Citrate + CoA <=> Acetyl-CoA + H2O + Oxaloacetate (R00351, EC 2.3.3.5). Catalysed by 2-methylcitrate synthase: Spirs_2537.
* Citrate <=> cis-Aconitate. Citrate <=> cis-Aconitate + H2O (R01325, EC 4.2.1.3). Catalysed by aconitate hydratase A / 2-methylisocitrate dehydratase: Spirs_2351.
* cis-Aconitate <=> Isocitrate. Isocitrate <=> cis-Aconitate + H2O (R01900, EC 4.2.1.3). Catalysed by aconitate hydratase A / 2-methylisocitrate dehydratase: Spirs_2351.
* Glycolate <=> Glyoxylate. Glycolate + NAD+ <=> Glyoxylate + NADH + H+ (R00717, EC 1.1.1.26, 1.1.1.29). Catalysed by glyoxylate reductase: Spirs_3644; glycerate dehydrogenase: Spirs_2574.
* L-Glutamate => L-Glutamine. ATP + L-Glutamate + Ammonia <=> ADP + Orthophosphate + L-Glutamine (R00253, EC 6.3.1.2). Catalysed by glutamine synthetase: Spirs_3911.
* Hydroxypyruvate <=> 2-Hydroxy-3-oxopropanoate (R01394, EC 5.3.1.22). Catalysed by hydroxypyruvate isomerase: Spirs_2580.
* D-Glycerate <=> 2-Hydroxy-3-oxopropanoate. D-Glycerate + NAD+ <=> 2-Hydroxy-3-oxopropanoate + NADH + H+ (R01745, EC 1.1.1.60). Catalysed by 2-hydroxy-3-oxopropionate reductase: Spirs_0509, Spirs_2563.
* D-Glycerate <=> 2-Hydroxy-3-oxopropanoate. D-Glycerate + NADP+ <=> 2-Hydroxy-3-oxopropanoate + NADPH + H+ (R01747, EC 1.1.1.60). Catalysed by 2-hydroxy-3-oxopropionate reductase: Spirs_0509, Spirs_2563.
* D-Glycerate => 2-Phospho-D-glycerate. D-Glycerate + ATP <=> 2-Phospho-D-glycerate + ADP (R08572, EC 2.7.1.165). Catalysed by glycerate 2-kinase: Spirs_3293, Spirs_3482.
* 4-Hydroxy-2-oxoglutarate <=> Pyruvate + Glyoxylate (R00470, EC 4.1.3.42). Catalysed by 2-dehydro-3-deoxyphosphogluconate aldolase / (4S)-4-hydroxy-2-oxoglutarate aldolase: Spirs_0915, Spirs_3586.

Modules complete in this genome:
* Glycine cleavage system (M00621)
